Carbohydrate-active enzymes of one genome, by CAZy family (locus or protein name [GenBank protein]).
Glycoside Hydrolases (GH) in 39 proteins; GlycosylTransferases (GT) in 22 proteins; Polysaccharide Lyases (PL) in 9 proteins; Carbohydrate Esterases (CE) in 3 proteins; Auxiliary Activitys (AA) in 1 proteins; Carbohydrate-Binding Modules (CBM) in 14 proteins

GH1
  AB6C47_022425 [XNJ88113.1]
  AB6C47_021180 [XNJ87882.1]
GH2
  AB6C47_013280 [XNJ85710.1]
  AB6C47_011605 [XNJ85404.1]
GH3
  AB6C47_004130 (NagZ) [XNJ86838.1]
GH9
  AB6C47_013670 [XNJ85783.1]
GH13
  AB6C47_000665 [XNJ86264.1]
  AB6C47_022730 [XNJ88170.1]
  AB6C47_016050 [XNJ88378.1]
  AB6C47_023500 [XNJ88306.1]
  AB6C47_013000 (TreC) [XNJ85657.1]
GH18+CBM5
  AB6C47_021340 [XNJ87911.1]
GH18+CBM5+CBM73
  AB6C47_008210 [XNJ84790.1]
GH20
  AB6C47_013680 [XNJ85785.1]
  AB6C47_005315 [XNJ87033.1]
GH23
  AB6C47_010835 [XNJ85267.1]
  AB6C47_004190 [XNJ86850.1]
  AB6C47_004160 (SltY) [XNJ86844.1]
  AB6C47_014475 (MltC) [XNJ85922.1]
GH23+CBM50+CBM50+CBM50
  AB6C47_012765 [XNJ85613.1]
GH32
  AB6C47_020870 [XNJ87822.1]
GH36
  AB6C47_013315 [XNJ85717.1]
  AB6C47_011590 [XNJ85401.1]
GH38
  AB6C47_017015 (MngB) [XNJ88552.1]
GH73
  AB6C47_005530 (FlgJ) [XNJ87074.1]
GH77
  AB6C47_022835 (MalQ) [XNJ88188.1]
GH94
  AB6C47_013685 [XNJ85786.1]
  AB6C47_021170 [XNJ87880.1]
GH102
  AB6C47_004900 (MltA) [XNJ86974.1]
GH103
  AB6C47_012035 [XNJ85476.1]
GH116
  AB6C47_021160 [XNJ87878.1]
GHnc
  AB6C47_008995 [XNJ84934.1]
  AB6C47_024125 [XNJ89206.1]
  AB6C47_013915 [XNJ85829.1]
GT1
  AB6C47_003425 [XNJ86707.1]
GT2
  AB6C47_001590 [XNJ86424.1]
  AB6C47_007190 [XNJ87379.1]
  AB6C47_005390 [XNJ87048.1]
  AB6C47_001785 [XNJ86461.1]
  AB6C47_010755 [XNJ85252.1]
  AB6C47_001950 [XNJ86489.1]
GT4
  AB6C47_001935 (fragment) [XNJ86488.1]
  AB6C47_001735 [XNJ86451.1]
  AB6C47_001790 [XNJ86462.1]
  AB6C47_001595 [XNJ86425.1]
GT5
  AB6C47_011075 (GlgA) [XNJ85309.1]
GT9
  AB6C47_001570 [XNJ86421.1]
GT28
  AB6C47_003750 (MurG) [XNJ86767.1]
GT30
  AB6C47_001580 (WaaA) [XNJ86423.1]
GT35
  AB6C47_022830 [XNJ88187.1]
GT51
  AB6C47_015435 [XNJ86076.1]
  AB6C47_013735 (MrcB) [XNJ85796.1]
GT119
  AB6C47_003745 (FtsW) [XNJ86766.1]
  AB6C47_005055 (RodA) [XNJ87003.1]
GT121
  AB6C47_001645 [XNJ86434.1]
GTnc
  AB6C47_017405 [XNJ88615.1]
PL6
  AB6C47_009880 [XNJ85091.1]
PL7
  AB6C47_009935 [XNJ85102.1]
  AB6C47_018515 [XNJ88830.1]
  AB6C47_016990 [XNJ88547.1]
PL7+PL7
  AB6C47_009965 [XNJ85106.1]
PL15
  AB6C47_009980 [XNJ85108.1]
PL17
  AB6C47_010040 [XNJ85119.1]
  AB6C47_023215 [XNJ88256.1]
  AB6C47_010045 [XNJ85120.1]
CE4
  AB6C47_021025 (PuuE) [XNJ87852.1]
CE9
  AB6C47_012255 (NagA) [XNJ85519.1]
CE11
  AB6C47_003775 (LpxC) [XNJ86772.1]
AA10+CBM5
  AB6C47_008070 [XNJ87610.1]
CBM4+GH9
  AB6C47_016605 [XNJ88478.1]
CBM5+GH18+CBM5
  AB6C47_016720 [XNJ88497.1]
CBM5+GH19
  AB6C47_004570 [XNJ86918.1]
CBM41+CBM48+GH13
  AB6C47_022725 (PulA) [XNJ88169.1]
CBM48+GH13
  AB6C47_022710 (GlgX) [XNJ88166.1]
CBM50
  AB6C47_000925 [XNJ86314.1]
  AB6C47_014075 (NlpD) [XNJ85849.1]
CBM50+CBM50+CBM50
  AB6C47_002790 [XNJ86599.1]

Together, these records describe Vibrio cyclitrophicus 10N.237.312.D05.